EMBL GEMs Arcobacter skirrowii L403: Amino acids and related molecules
Organism: Arcobacter skirrowii L403
12 reactions and 11 genes.
The model file names no subsystems; reactions are grouped by the subsystem or pathway that their identifiers have in BiGG, VMH, KEGG or MetaCyc, so a group may be only a fragment of its pathway.

- (R)-2,3-Dihydroxy-3-methylpentanoate → H2O + R 2 Oxo 3 methylpentanoate in the cytosol. Dihydroxy acid dehydratase  2 3 dihydroxy 3 methylpentanoate, encoded by WP_066161920.1.
- H2O + L-Isoleucine + Nicotinamide adenine dinucleotide ⇌ H+ + Nicotinamide adenine dinucleotide - reduced + Ammonium + R 2 Oxo 3 methylpentanoate in the cytosol. Isoleucine dehydrogenase (EC 1.4.1.20, 1.4.1.9), no gene assigned.
- L-Glutamine + 5-[(5-phospho-1-deoxyribulos-1-ylamino)methylideneamino]-1-(5-phosphoribosyl)imidazole-4-carboxamide → 5-Amino-1-(5-Phospho-D-ribosyl)imidazole-4-carboxamide + D-erythro-1-(Imidazol-4-yl)glycerol 3-phosphate + L-Glutamate + 2 H+ in the cytosol. Imidazole glycerol 3 phosphate synthase (EC 2.4.2.-, 4.1.3.-, 4.3.2.), encoded by WP_066409319.1.
- D-erythro-1-(Imidazol-4-yl)glycerol 3-phosphate + H+ → H2O + 3-(Imidazol-4-yl)-2-oxopropyl phosphate in the cytosol. Imidazoleglycerol phosphate dehydratase (EC 4.2.1.19), encoded by WP_066168158.1.
- L-Glutamate + 3-(Imidazol-4-yl)-2-oxopropyl phosphate → 2-Oxoglutarate + H+ + L-Histidinol phosphate in the cytosol. Histidinol phosphate transaminase (EC 2.6.1.9), encoded by WP_066407151.1 or WP_066409072.1.
- N2-Acetyl-L-ornithine + L-Glutamate ⇌ N-Acetyl-L-glutamate + L Ornithine in the cytosol. Ornithine transacetylase (EC 2.3.1.35), encoded by WP_066159549.1.
- Carbamoyl phosphate + L Ornithine ⇌ L-Citrulline + H+ + Phosphate in the cytosol. Ornithine carbamoyltransferase (EC 2.1.3.3), encoded by WP_066161472.1.
- H+ + H2O + 1-(5-Phosphoribosyl)-AMP → 1-(5-Phosphoribosyl)-5-[(5-phosphoribosylamino)methylideneamino]imidazole-4-carboxamide in the cytosol. Phosphoribosyl AMP cyclohydrolase (EC 3.5.4.19), encoded by WP_066352005.1.
- H2O + D-O-Phosphoserine → Phosphate + D-Serine in the cytosol. PSP D (EC 3.1.3.3), encoded by WP_066356278.1.
- L-Cysteine + H2O → H+ + Hydrogen sulfide + Ammonium + Pyruvate in the cytosol. Tryptophanase  L cysteine (EC 4.4.1.1, 4.4.1.28, 4.4.1.8), encoded by WP_066408774.1.
- Reduced thioredoxin + L Methionine S oxide → H2O + L-Methionine + Oxidized thioredoxin in the cytosol. L methionine S oxide reductase  trdrd (EC 1.8.4.13, 1.8.4.14), encoded by WP_066407163.1.
- Hydrogen peroxide + L-Methionine → H2O + L Methionine S oxide in the cytosol. L methionine S oxide reductase  H2O2, encoded by WP_066407163.1.